L-lysine degradation via saccharopine pathway in Azohydromonas caseinilytica

Class: Amino-acid degradation. Proteins placed by automatic annotation (unreviewed entries).

Sub-pathway: glutaryl-CoA from L-lysine
Step 6 of 6: dihydrolipoyllysine-residue succinyltransferase (EC 2.3.1.61). Genes: odhB (HHL10_04640, A0A848F6E5)
  N(6)-[(R)-dihydrolipoyl]-L-lysyl-[protein] + succinyl-CoA = N(6)-[(R)-S(8)-succinyldihydrolipoyl]-L-lysyl-[protein] + CoA [RHEA:15213]
